A KEGG organism pathway
Organism: Siniperca chuatsi (mandarin fish) (Eukaryotes > Animals > Fishes > other Teleostei)
The steps and any description are KEGG's general ones. This genome's genes are matched to them by orthology.

## Reaction sequence 1
1. Dolichyl phosphate D-mannose + [Protein]-L-serine => (Man)1 (Ser/Thr)1. Dolichyl phosphate D-mannose + [Protein]-L-serine <=> Dolichyl phosphate + G13027 (R07620, EC 2.4.1.109). Catalysed by dolichyl-phosphate-mannose-protein mannosyltransferase: pomt2 (122861462), pomt1 (122875995).
2. (Man)1 (Ser/Thr)1 => (GlcNAc)1 (Man)1 (Ser/Thr)1. UDP-N-acetyl-D-glucosamine + G13027 <=> UDP + G13087 (R11407, EC 2.4.1.312). Catalysed by protein O-mannose beta-1,4-N-acetylglucosaminyltransferase: pomgnt2 (122881856).
3. (GlcNAc)1 (Man)1 (Ser/Thr)1 => O-mannose core M3. G13087 + UDP-N-acetyl-D-galactosamine <=> O-mannose core M3 + UDP (R12292, EC 2.4.1.313). Catalysed by beta-1,3-N-acetylgalactosaminyltransferase 2: b3galnt2 (122884526).
4. O-mannose core M3 => Phospho-core M3. O-mannose core M3 + ATP <=> Phospho-core M3 + ADP (R12293, EC 2.7.1.183). Catalysed by glycoprotein-mannosyl O6-kinase: pomk (122865871).
5. New starting compound: CTP + D-Ribitol 5-phosphate => CDP-ribitol. CTP + D-Ribitol 5-phosphate <=> Diphosphate + CDP-ribitol (R02921, EC 2.7.7.40). Catalysed by D-ribitol-5-phosphate cytidylyltransferase: crppa (122882319).
6. CDP-ribitol + Phospho-core M3 => (GalNAc)1 (GlcNAc)1 (Man)1 (Rib-ol)1 (P)2 (Ser/Thr)1. Phospho-core M3 + CDP-ribitol <=> G13093 + CMP (R12294, EC 2.7.8.-). Catalysed by fukutin: fktn (122866101).
7. (GalNAc)1 (GlcNAc)1 (Man)1 (Rib-ol)1 (P)2 (Ser/Thr)1 => (GalNAc)1 (GlcNAc)1 (Man)1 (Rib-ol)2 (P)3 (Ser/Thr)1. G13093 + CDP-ribitol <=> G13094 + CMP (R12295, EC 2.7.8.-). Catalysed by fukutin-related protein: fkrp (122879009).
8. (GalNAc)1 (GlcNAc)1 (Man)1 (Rib-ol)2 (P)3 (Ser/Thr)1 => (GalNAc)1 (GlcNAc)1 (Man)1 (Rib-ol)2 (Xyl)1 (P)3 (Ser/Thr)1. UDP-D-xylose + G13094 <=> UDP + G13095 (R12244, EC 2.4.2.61). Catalysed by alpha-dystroglycan beta1,4-xylosyltransferase: rxylt1 (122875455).
9. (GalNAc)1 (GlcNAc)1 (Man)1 (Rib-ol)2 (Xyl)1 (P)3 (Ser/Thr)1 => (GalNAc)1 (GlcA)1 (GlcNAc)1 (Man)1 (Rib-ol)2 (Xyl)1 (P)3 (Ser/Thr)1. G13095 + UDP-D-glucuronate <=> G13096 + UDP (R12296, EC 2.4.1.-). Catalysed by beta-1,4-glucuronyltransferase 1: b4gat1 (122870403).
10. (GalNAc)1 (GlcA)1 (GlcNAc)1 (Man)1 (Rib-ol)2 (Xyl)1 (P)3 (Ser/Thr)1 => (GalNAc)1 (GlcA)1 (GlcNAc)1 (Man)1 (Rib-ol)2 (Xyl)2 (P)3 (Ser/Thr)1. G13096 + UDP-D-xylose <=> G13097 + UDP (R12297, EC 2.4.2.-). Catalysed by glycosyltransferase-like protein LARGE: large1 (122871290), 122873289.
11. (GalNAc)1 (GlcA)1 (GlcNAc)1 (Man)1 (Rib-ol)2 (Xyl)2 (P)3 (Ser/Thr)1 => (GalNAc)1 (GlcA)2 (GlcNAc)1 (Man)1 (Rib-ol)2 (Xyl)2 (P)3 (Ser/Thr)1. G13097 + UDP-D-glucuronate <=> G13098 + UDP (R12298, EC 2.4.1.-). Catalysed by glycosyltransferase-like protein LARGE: large1, 122873289.

## Further reactions
- (Man)1 (Ser/Thr)1 => (GlcNAc)1 (Man)1 (Ser/Thr)1. UDP-N-acetyl-D-glucosamine + G13027 <=> UDP + G13026 (R07619, EC 2.4.1.-). Catalysed by beta-1,2-N-acetylglucosaminyltransferase: pomgnt1 (122877583).
- (GlcNAc)1 (Man)1 (Ser/Thr)1 => (GlcNAc)2 (Man)1 (Ser/Thr)1. UDP-N-acetyl-D-glucosamine + G13026 <=> UDP + G13028 (R07621, EC 2.4.1.-). Catalysed by mannosyl alpha-1,6-glycoprotein beta-1,6-N-acetyl-glucosaminyltransferase, isozyme B: mgat5b (122873718).

## Other genes on the map
- b3gat1a (122878945): galactosylgalactosylxylosylprotein 3-beta-glucuronosyltransferase 1 [K00735; EC 2.4.1.135]
- b3gat1b (122888620): galactosylgalactosylxylosylprotein 3-beta-glucuronosyltransferase 1 [K00735; EC 2.4.1.135]
- st3gal3a (122877464): ST3 beta-galactoside alpha-2,3-sialyltransferase 3a isoform X1 [K00781; EC 2.4.3.6]
- st3gal3b (122887257): ST3 beta-galactoside alpha-2,3-sialyltransferase 3b isoform X1 [K00781; EC 2.4.3.6]
- fut9a (122862047): 4-galactosyl-N-acetylglucosaminide 3-alpha-L-fucosyltransferase [K03663; EC 2.4.1.152]
- 122879670: galactoside alpha-1,3-fucosyltransferase 4 [K07632; EC 2.4.1.-]
- 122866691: beta-1,4-galactosyltransferase 1-like [K07966; EC 2.4.1.22, 2.4.1.90, 2.4.1.38, 2.4.1.-]
- b4galt1l (122880508): beta-1,4-galactosyltransferase 1 [K07966; EC 2.4.1.22, 2.4.1.90, 2.4.1.38, 2.4.1.-]
- b4galt2 (122886542): beta-1,4-galactosyltransferase 2 [K07967; EC 2.4.1.22, 2.4.1.90, 2.4.1.38, 2.4.1.-]
- si:dkey-199f5.8 (122881746): beta-1,4-galactosyltransferase 3 [K07968; EC 2.4.1.90, 2.4.1.38, 2.4.1.-]
- b4galt3 (122882448): beta-1,4-galactosyltransferase 3 isoform X1 [K07968; EC 2.4.1.90, 2.4.1.38, 2.4.1.-]
- chst10 (122871762): carbohydrate 3-sulfotransferase 10 [K09674; EC 2.8.2.-]
- b3gat2 (122884283): galactosylgalactosylxylosylprotein 3-beta-glucuronosyltransferase 2 [K10157; EC 2.4.1.135]

The pathway described above: Mannose type O-glycan biosynthesis - Siniperca chuatsi (mandarin fish)
KEGG pathway schu00515
Class: Metabolism > Glycan biosynthesis and metabolism

## Modules complete in this genome
- O-glycan biosynthesis, mannose type (core M3) (M00872)
